A KEGG organism pathway
Organism: Xiphophorus couchianus (Monterrey platyfish) (Eukaryotes > Animals > Fishes > other Teleostei)
Derived from the reference map by orthology, which does not show that the pathway is active here.

Interactions and regulation (reference wiring, genes placed by orthology):
- Key: -> activation, -| inhibition, => induced expression, =| repressed expression, --- binding, -+- dissociation, ..> indirect effect, -/- lost interaction, ... state change.
- tgfb1a group (tgfb1a, tgfb5, tgfb3, 114158174 [TGFB3]) -> tgfbr1b/tgfbr2b/114156140 [TGFBR2]
- tgfbr1b/tgfbr2b/114156140 [TGFBR2] -> smad2 group (smad2, smad3b, 114155259 [SMAD2], 114142996 [SMAD3])
- smad2 group => cdkn2
- cdkn2 -| the complex of cdk4/cdk6/cdk21 + ccnd1 group (ccnd1, ccnd2a, ccndx, ccnd3, 114160881 [CCND2])
- the complex of cdk4/cdk6/cdk21 + ccnd1 group -| rb1/rbl1/rbl2 (phosphorylation)
- rb1/rbl1/rbl2 -| e2f1 group (e2f1, e2f2, e2f3, e2f5, e2f4, 114143743 [E2F4_5])
- e2f1 group => mybl2b; foxm1
- mybl2b --- lin9 group (lin9, lin37, lin52, tesmin, lin54, 114134122 [RBBP4], 114143114 [RBBP4])
- foxm1 --- lin9 group
- cdk4/cdk6/cdk21 --- ccnd1 group
- pik3cd group (pik3cd, pik3ca, pik3cb, pik3r2, pik3r1, 114146763 [PIK3CA_B_D], 114157035 [PIK3CA_B_D], 114141391 [PIK3R1_2_3], 114144576 [PIK3R1_2_3], 114145908 [PIK3R1_2_3], 114150685 [PIK3R1_2_3]) -| foxo1a group (foxo1a, foxo3a, foxo3b, 114153516 [FOXO1], 114156418 [FOXO3]) (indirect effect)
- foxo1a group --- smad2 group
- 114156351 [MHC1] group (114156351 [MHC1], 114156478 [MHC1], 114156479 [MHC1], 114156480 [MHC1], 114156481 [MHC1]) => cdkn1a/cdkn1d (indirect effect)
- cdkn1a/cdkn1d -| the complex of cdk2 + ccne2/ccne1
- the complex of cdk2 + ccne2/ccne1 -| rb1/rbl1/rbl2 (phosphorylation)
- sirt1 -| foxo3a/foxo3b/114156418 [FOXO3]
- foxo3a/foxo3b/114156418 [FOXO3] => cdkn1a/cdkn1d
- cdkn1a/cdkn1d -| the complex of cdk2 + ccna2/ccna1; the complex of cdk2 + ccne2/ccne1; the complex of cdk4/cdk6/cdk21 + ccnd1 group
- the complex of cdk4/cdk6/cdk21 + ccnd1 group -| rb1/rbl1/rbl2 (phosphorylation)
- the complex of cdk2 + ccne2/ccne1 -| rb1/rbl1/rbl2 (phosphorylation)
- the complex of cdk2 + ccna2/ccna1 -> mybl2b (phosphorylation)
- ptena/ptenb -| Phosphatidylinositol-3,4,5-trisphosphate
- Phosphatidylinositol-3,4,5-trisphosphate -> akt1 group (akt1, akt3a, akt3b, akt2)
- akt1 group -| foxo3a/foxo3b/114156418 [FOXO3]; tsc1a/tsc1b/tsc2 (phosphorylation)
- tsc1a/tsc1b/tsc2 -| rhebl1/rheb
- rhebl1/rheb -> mtor
- mtor -> tp53 (indirect effect)
- tp53 => cdkn1a/cdkn1d
- the complex of smad2 group + foxo1a group => cdkn1a/cdkn1d
- cdk2 --- ccne2/ccne1
- kras group (kras, rras2, rras, mrasa, hras, 114160036 [KRAS]) -> pik3cd group; rassf5; raf1a
- kras group -> Hydroxyl radical/Hydrogen peroxide
- pik3cd group -> Phosphatidylinositol-3,4,5-trisphosphate
- rassf5 -> hipk1b group (hipk1b, hipk1a, hipk3b, hipk3a, hipk2); ppp1cc group (ppp1cc, ppp1cab, ppp1caa, 114134297 [PPP1C], 114155380 [PPP1C], 114157270 [PPP1C])
- hipk1b group -> tp53 (phosphorylation)
- ppp1cc group -> rb1/rbl1/rbl2 (dephosphorylation)
- raf1a -> map2k1/map2k2a (phosphorylation)
- map2k1/map2k2a -> mapk1/114160039 [ERK] (phosphorylation)
- mapk1/114160039 [ERK] -> ets1/114157534 [ETS1]; mapk14b group (mapk14b, mapk12a, mapk13, mapk14a, mapk12b, mapk11, 114147906 [P38]) (phosphorylation)
- mapk14b group -> tp53 (phosphorylation)
- tp53 -> gadd45aa group (gadd45aa, gadd45b, gadd45ga, 114134066 [GADD45], 114149816 [GADD45])
- gadd45aa group -| the complex of cdk1 + ccnb1 group (ccnb1, ccnb2, ccnp, ccnb3)
- Hydroxyl radical/Hydrogen peroxide -> map2k6/114160221 [MAP2K6]
- map2k6/114160221 [MAP2K6] -> mapk14b group (phosphorylation)
- the complex of rassf5 + fbxw11a -| mdm2
- mdm2 -| tp53
- the complex of mre11a + rad50 + nbn --- rad50
- the complex of mre11a + rad50 + nbn -> atm (phosphorylation)
- atm -| sqstm1
- atm -> chek2 (phosphorylation)
- chek2 -> tp53 (phosphorylation)
- sqstm1 -| gata4
- gata4 => traf3ip2l/traf3ip2a
- traf3ip2l/traf3ip2a -> nfkb1/rela (indirect effect)
- the complex of rad9a/rad9b + rad1 + hus1 --- rad1
- the complex of rad9a/rad9b + rad1 + hus1 -> atr (phosphorylation)
- atr -> chek1 (phosphorylation)
- atr -| sqstm1
- chek1 -> tp53 (phosphorylation)
- sirt1 -| tp53
- cdk2 --- ccna2/ccna1
- cdk1 --- ccnb1 group
- the complex of cdk2 + ccne2/ccne1 -| rb1/rbl1/rbl2 (phosphorylation)
- Sirolimus -| mtor
- mtor -| 114150205 [EIF4EBP1]/114155135 [EIF4EBP1] (phosphorylation)
- mapkapk2a -| zfp36l1a group (zfp36l1a, zfp36l2, 114133604 [ZFP36L], 114161348 [ZFP36L]) (phosphorylation)
- the complex of cdk4/cdk6/cdk21 + ccnd1 group -| rb1/rbl1/rbl2 (phosphorylation)
- Calcium cation -> calm2a group (calm2a, calml4a, calm1, calm3a, 114134100 [CALM]); capn1 group (capn1, 114134372 [CAPN1], 114138433 [CAPN1], 114144099 [CAPN1], 114138434 [CAPN2], 114138435 [CAPN2], 114144102 [CAPN2])
- calm2a group -> ppp3cb group (ppp3cb, ppp3ccb, ppp3ca, ppp3cca, ppp3r1a, 114157055 [PPP3C])
- ppp3cb group -> nfatc1 group (nfatc1, nfatc2b, nfatc2a, nfatc3a, nfatc3b, nfatc4, 114156039 [NFATC1]) (dephosphorylation)
- slc25a4 group (slc25a4, 114139396 [SLC25A4S], 114139735 [SLC25A4S], si:dkey-251i10.1) --- the complex of slc25a4 group + vdac1 group (vdac1, vdac2, 114152119 [VDAC2], 114149923 [VDAC3]) + ppid

Genes:
- 114133604: mRNA decay activator protein ZFP36L1-like [K18753]
- atr (114133890): serine/threonine-protein kinase ATR [K06640; EC 2.7.11.1]
- 114134066: growth arrest and DNA damage-inducible protein GADD45 beta-like [K04402]
- tgfb3 (114134077): transforming growth factor beta-3 proprotein [K13377]
- 114134100: calmodulin [K02183]
- akt1 (114134115): RAC-alpha serine/threonine-protein kinase [K04456; EC 2.7.11.1]
- 114134122: histone-binding protein RBBP4 [K10752]
- zfp36l1a (114134172): mRNA decay activator protein ZFP36L1-like [K18753]
- e2f2 (114134222): transcription factor E2F2 isoform X1 [K09389]
- 114134297: serine/threonine-protein phosphatase PP1-beta catalytic subunit-like [K06269; EC 3.1.3.16]
- 114134372: calpain-1 catalytic subunit-like [K01367; EC 3.4.22.52]
- rbl2 (114134429): retinoblastoma-like protein 2 isoform X1 [K16332]
- lin52 (114134676): protein lin-52 homolog [K21775]
- foxo3a (114134723): forkhead box protein O3-like [K09408]
- mapk14b (114135071): mitogen-activated protein kinase 14 isoform X1 [K04441; EC 2.7.11.24]
- rhebl1 (114135196): GTP-binding protein Rheb-like [K07208]
- rassf5 (114135318): ras association domain-containing protein 5 isoform X1 [K08015]
- cdk4 (114135419): cyclin-dependent kinase 4 [K02089; EC 2.7.11.22]
- 114135479: inositol 1,4,5-trisphosphate receptor type 1-like isoform X1 [K04958]
- cacna1da (114135515): voltage-dependent L-type calcium channel subunit alpha-1D-like isoform X1 [K04851]
- mapkapk2a (114135726): MAP kinase-activated protein kinase 2 [K04443; EC 2.7.11.1]
- hras (114135737): GTPase HRas [K02833]
- tesmin (114135759): uncharacterized protein LOC114135759 isoform X1 [K21776]
- cdk2 (114135983): cyclin-dependent kinase 2 [K02206; EC 2.7.11.22]
- mych (114136008): transcriptional regulator Myc-2-like [K04377]
- nfatc2b (114136099): nuclear factor of activated T-cells, cytoplasmic 2-like [K17332]
- mybl2b (114136126): myb-related protein B isoform X1 [K21769]
- ccnd3 (114136140): G1/S-specific cyclin-D2-like isoform X1 [K10152]
- itpr1b (114136183): inositol 1,4,5-trisphosphate receptor type 1 isoform X1 [K04958]
- mapk12a (114136221): mitogen-activated protein kinase 12-like [K04441; EC 2.7.11.24]
- cdkn1a (114136223): cyclin-dependent kinase inhibitor 1-like isoform X1 [K06625]
- rbl1 (114136244): retinoblastoma-like protein 1 [K04681]
- hipk1b (114136274): homeodomain-interacting protein kinase 1-like isoform X1 [K08826; EC 2.7.11.1]
- hus1 (114136461): checkpoint protein HUS1 isoform X1 [K10903]
- myca (114137130): myc proto-oncogene protein isoform X1 [K04377]
- mcu (114137485): calcium uniporter protein, mitochondrial isoform X1 [K20858]
- zfp36l2 (114137919): mRNA decay activator protein ZFP36L2 isoform X1 [K18753]
- akt3a (114137948): RAC-gamma serine/threonine-protein kinase [K04456; EC 2.7.11.1]
- ppp3r1a (114137969): calcineurin subunit [K06268]
- vdac2 (114138091): voltage-dependent anion-selective channel protein 2 [K15040]
- calm2a (114138153): calmodulin-2 [K02183]
- ptena (114138179): phosphatidylinositol 3,4,5-trisphosphate 3-phosphatase and dual-specificity protein phosphatase PTEN isoform X1 [K01110; EC 3.1.3.16, 3.1.3.48, 3.1.3.67]
- sirt1 (114138276): NAD-dependent protein deacetylase sirtuin-1 [K11411; EC 2.3.1.286]
- 114138433: calpain-1 catalytic subunit-like [K01367; EC 3.4.22.52]
- 114138434: calpain-2 catalytic subunit-like [K03853; EC 3.4.22.53]
- 114138435: calpain-2 catalytic subunit-like [K03853; EC 3.4.22.53]
- cdk1 (114138532): cyclin-dependent kinase 1 [K02087; EC 2.7.11.22, 2.7.11.23]
- rad9a (114138772): cell cycle checkpoint control protein RAD9A [K10994; EC 3.1.11.2]
- fbxw11a (114138794): F-box/WD repeat-containing protein 11 isoform X1 [K03362]
- ccne2 (114139015): G1/S-specific cyclin-E2 [K06626]
- ppid (114139167): peptidyl-prolyl cis-trans isomerase D [K05864; EC 5.2.1.8]
- ccna2 (114139206): cyclin-A2 [K06627]
- ppp3cb (114139330): serine/threonine-protein phosphatase 2B catalytic subunit alpha isoform-like isoform X1 [K04348; EC 3.1.3.16]
- 114139396: ADP/ATP translocase 2 [K05863]
- tgfb5 (114139436): transforming growth factor beta-2 proprotein-like [K13376]
- nfkb1 (114139461): LOW QUALITY PROTEIN: nuclear factor NF-kappa-B p105 subunit [K02580]
- sqstm1 (114139605): LOW QUALITY PROTEIN: sequestosome-1 [K14381]
- 114139735: ADP/ATP translocase 2-like [K05863]
- hipk1a (114140323): homeodomain-interacting protein kinase 1-like isoform X1 [K08826; EC 2.7.11.1]
- raf1a (114140577): RAF proto-oncogene serine/threonine-protein kinase isoform X1 [K04366; EC 2.7.11.1]
- nfatc2a (114140896): nuclear factor of activated T-cells, cytoplasmic 2 isoform X1 [K17332]
- itpr3 (114141097): inositol 1,4,5-trisphosphate receptor type 3 [K04960]
- 114141391: phosphatidylinositol 3-kinase regulatory subunit gamma-like isoform X1 [K02649]
- lin37 (114141922): protein lin-37 homolog isoform X1 [K21774]
- nbn (114142137): nibrin [K10867]
- mapk13 (114142233): mitogen-activated protein kinase 13-like [K04441; EC 2.7.11.24]
- e2f3 (114142331): transcription factor E2F3 [K06620]
- ccne1 (114142529): G1/S-specific cyclin-E1 isoform X1 [K06626]
- hipk3b (114142627): homeodomain-interacting protein kinase 3 isoform X1 [K08826; EC 2.7.11.1]
- 114142996: mothers against decapentaplegic homolog 3 [K23605]
- rras2 (114143027): ras-related protein R-Ras2 [K07830]
- calml4a (114143062): calmodulin-like protein 4 [K02183]
- 114143114: histone-binding protein RBBP7 isoform X1 [K10752]
- ccnd1 (114143123): G1/S-specific cyclin-D1 [K04503]
- nfatc3a (114143167): nuclear factor of activated T-cells, cytoplasmic 3 isoform X1 [K17333]
- ccnb2 (114143200): G2/mitotic-specific cyclin-B2-like [K21770]
- trpm7 (114143366): transient receptor potential cation channel subfamily M member 7 isoform X1 [K04982; EC 2.7.11.1]
- rbl2 (114143740): retinoblastoma-like protein 2 isoform X1 [K04681]
- 114143743: transcription factor E2F4-like [K04682]
- cxcl8a (114143947): interleukin 8 [K10030]
- 114144099: calpain-1 catalytic subunit-like isoform X1 [K01367; EC 3.4.22.52]
- 114144102: calpain-2 catalytic subunit-like [K03853; EC 3.4.22.53]
- akt3b (114144319): RAC-gamma serine/threonine-protein kinase-like [K04456; EC 2.7.11.1]
- tsc1a (114144509): hamartin-like [K07206]
- 114144576: phosphatidylinositol 3-kinase regulatory subunit alpha-like isoform X1 [K02649]
- tsc2 (114144594): tuberin isoform X1 [K07207]
- mapk14a (114144636): mitogen-activated protein kinase 14A-like [K04441; EC 2.7.11.24]
- pik3cd (114144651): phosphatidylinositol 4,5-bisphosphate 3-kinase catalytic subunit delta isoform isoform X1 [K00922; EC 2.7.1.153]
- cdkn2 (114144722): cyclin-dependent kinase 4 inhibitor [K04685]
- tgfbr2b (114145015): TGF-beta receptor type-2-like [K04388; EC 2.7.11.30]
- slc25a4 (114145231): ADP/ATP translocase 1 [K05863]
- nfatc1 (114145370): nuclear factor of activated T-cells, cytoplasmic 1 isoform X1 [K04446]
- 114145631: interleukin 8 [K10030]
- e2f1 (114145865): transcription factor E2F1 [K17454]
- 114145908: phosphatidylinositol 3-kinase regulatory subunit gamma-like isoform X1 [K02649]
- pik3r2 (114146103): phosphatidylinositol 3-kinase regulatory subunit gamma-like isoform X1 [K02649]
- 114146318: transcriptional regulator Myc-like isoform X1 [K04377]
- nfatc4 (114146524): nuclear factor of activated T-cells, cytoplasmic 4 [K17334]
- 114146763: phosphatidylinositol 4,5-bisphosphate 3-kinase catalytic subunit alpha isoform [K00922; EC 2.7.1.153]
- mtor (114146827): serine/threonine-protein kinase mTOR isoform X1 [K07203; EC 2.7.11.1]
- e2f5 (114146937): transcription factor E2F5-like [K04682]
- rheb (114147079): GTP-binding protein Rheb [K07208]
- gadd45aa (114147177): growth arrest and DNA damage-inducible protein GADD45 alpha isoform X1 [K04402]
- 114147198: insulin-like growth factor-binding protein 3 isoform X1 [K10138]
- rras (114147892): ras-related protein R-Ras2-like [K07830]
- 114147906: mitogen-activated protein kinase 12-like [K04441; EC 2.7.11.24]
- cacna1db (114148180): voltage-dependent L-type calcium channel subunit alpha-1D isoform X1 [K04851]
- mrasa (114148358): ras-related protein M-Ras [K07831]
- pik3r1 (114149262): phosphatidylinositol 3-kinase regulatory subunit alpha isoform X1 [K02649]
- ppp3ccb (114149406): serine/threonine-protein phosphatase 2B catalytic subunit gamma isoform-like isoform X1 [K04348; EC 3.1.3.16]
- tsc1b (114149511): hamartin-like isoform X1 [K07206]
- smad2 (114149548): mothers against decapentaplegic homolog 2 isoform X1 [K04500]
- lin54 (114149588): protein lin-54 homolog isoform X1 [K21776]
- tgfbr1b (114149782): TGF-beta receptor type-1-like isoform X1 [K04674; EC 2.7.11.30]
- ccnb1 (114149794): G2/mitotic-specific cyclin-B1 [K05868]
- 114149816: growth arrest and DNA damage-inducible protein GADD45 gamma-like [K04402]
- rad1 (114149912): cell cycle checkpoint protein RAD1 isoform X1 [K02830; EC 3.1.11.2]
- 114149923: voltage-dependent anion-selective channel protein 3-like isoform X1 [K15041]
- 114150205: eukaryotic translation initiation factor 4E-binding protein 3-like [K07205]
- pik3ca (114150541): phosphatidylinositol 4,5-bisphosphate 3-kinase catalytic subunit alpha isoform-like [K00922; EC 2.7.1.153]
- ptenb (114150599): phosphatidylinositol 3,4,5-trisphosphate 3-phosphatase and dual-specificity protein phosphatase PTEN-like isoform X1 [K01110; EC 3.1.3.16, 3.1.3.48, 3.1.3.67]
- traf3ip2l (114150673): uncharacterized protein LOC114150673 isoform X1 [K21124]
- 114150685: phosphatidylinositol 3-kinase regulatory subunit gamma-like isoform X1 [K02649]
- igfbp3 (114151072): insulin-like growth factor-binding protein 3 isoform X1 [K10138]
- map2k2a (114151477): dual specificity mitogen-activated protein kinase kinase 2 [K04369; EC 2.7.12.2]
- gadd45b (114151556): growth arrest and DNA damage-inducible protein GADD45 beta [K04402]
- 114152119: voltage-dependent anion-selective channel protein 2-like [K15040]
- map2k6 (114152162): dual specificity mitogen-activated protein kinase kinase 6 [K04433; EC 2.7.12.2]
- e2f4 (114152335): transcription factor E2F4 [K04682]
- ccnd2a (114152343): G1/S-specific cyclin-D2-like isoform X1 [K10151]
- chek1 (114152470): serine/threonine-protein kinase Chk1 isoform X1 [K02216; EC 2.7.11.1]
- ccna1 (114152717): cyclin-A1 isoform X1 [K06627]
- vdac1 (114152865): voltage-dependent anion-selective channel protein 1 [K05862]
- si:dkey-251i10.1 (114152903): ADP/ATP translocase 3 [K05863]
- rb1 (114153224): retinoblastoma-associated protein [K06618]
- ppp3ca (114153347): serine/threonine-protein phosphatase 2B catalytic subunit alpha isoform-like isoform X1 [K04348; EC 3.1.3.16]
- rad50 (114153478): DNA repair protein RAD50 [K10866; EC 3.6.-.-]
- 114153516: forkhead box protein O1-A-like [K07201]
- hipk3a (114154083): homeodomain-interacting protein kinase 3-like isoform X1 [K08826; EC 2.7.11.1]
- mapk1 (114154145): mitogen-activated protein kinase 1 [K04371; EC 2.7.11.24]
- rad9b (114154263): cell cycle checkpoint control protein RAD9B isoform X1 [K10995]
- ppp1cc (114154264): serine/threonine-protein phosphatase PP1-gamma catalytic subunit [K06269; EC 3.1.3.16]
- ppp3cca (114154312): serine/threonine-protein phosphatase 2B catalytic subunit gamma isoform-like isoform X1 [K04348; EC 3.1.3.16]
- trpv4 (114154457): transient receptor potential cation channel subfamily V member 4 [K04973]
- hipk2 (114154618): homeodomain-interacting protein kinase 2 isoform X1 [K08826; EC 2.7.11.1]
- chek2 (114154787): serine/threonine-protein kinase Chk2-like isoform X1 [K06641; EC 2.7.11.1]
- 114155135: eukaryotic translation initiation factor 4E-binding protein 1-like [K07205]
- gadd45ga (114155224): growth arrest and DNA damage-inducible protein GADD45 gamma [K04402]
- 114155259: mothers against decapentaplegic homolog 2 isoform X1 [K04500]
- e2f3 (114155341): transcription factor E2F6-like [K06620]
- 114155380: serine/threonine-protein phosphatase PP1-gamma catalytic subunit B-like [K06269; EC 3.1.3.16]
- nfatc3b (114155407): nuclear factor of activated T-cells, cytoplasmic 3-like [K17333]
- 114156039: nuclear factor of activated T-cells, cytoplasmic 1-like isoform X1 [K04446]
- 114156140: TGF-beta receptor type-2-like [K04388; EC 2.7.11.30]
- cdk6 (114156288): cyclin-dependent kinase 6 [K02091; EC 2.7.11.22]
- 114156351: major histocompatibility complex class I-related gene protein-like isoform X1 [K06751]
- smad3b (114156401): mothers against decapentaplegic homolog 3 [K23605]
- 114156418: forkhead box protein O6-like [K09408]
- 114156478: major histocompatibility complex class I-related gene protein-like [K06751]
- 114156479: hereditary hemochromatosis protein-like [K06751]
- 114156480: class I histocompatibility antigen, F10 alpha chain-like isoform X1 [K06751]
- 114156481: class I histocompatibility antigen, F10 alpha chain-like [K06751]
- kras (114156567): GTPase KRas isoform X1 [K07827]
- ccnb3 (114156771): G2/mitotic-specific cyclin-B3 [K21771]
- ppp1cab (114156816): serine/threonine-protein phosphatase alpha-2 isoform-like [K06269; EC 3.1.3.16]
- 114157035: phosphatidylinositol 4,5-bisphosphate 3-kinase catalytic subunit alpha isoform-like [K00922; EC 2.7.1.153]
- itpr2 (114157038): inositol 1,4,5-trisphosphate receptor type 2 [K04959]
- 114157055: serine/threonine-protein phosphatase 2B catalytic subunit alpha isoform isoform X1 [K04348; EC 3.1.3.16]
- map2k1 (114157072): dual specificity mitogen-activated protein kinase kinase 1 [K04368; EC 2.7.12.2]
- 114157270: serine/threonine-protein phosphatase PP1-beta catalytic subunit [K06269; EC 3.1.3.16]
- capn1 (114157275): calpain-1 catalytic subunit-like [K01367; EC 3.4.22.52]
- cxcl19 (114157299): interleukin 8 [K10030]
- rela (114157395): transcription factor p65-like isoform X1 [K04735]
- 114157534: transforming protein p54/c-ets-1-like [K02678]
- tp53 (114157824): cellular tumor antigen p53 [K04451]
- serpine1 (114158035): plasminogen activator inhibitor 1 [K03982]
- 114158174: transforming growth factor beta-3 proprotein-like [K13377]
- calm1 (114158311): calmodulin-1 [K02183]
- foxo3b (114158350): forkhead box protein O3 [K09408]
- traf3ip2a (114158473): adapter protein CIKS isoform X1 [K21124]
- lin9 (114159074): protein lin-9 homolog [K21773]
- gata4 (114159076): transcription factor GATA-4 [K09183]
- cdk21 (114159833): cyclin-dependent kinase 4-like isoform X1 [K02091; EC 2.7.11.22]
- ppp1caa (114159890): serine/threonine-protein phosphatase alpha-2 isoform-like [K06269; EC 3.1.3.16]
- 114160036: GTPase HRas-like [K07827]
- 114160039: mitogen-activated protein kinase 1-like [K04371; EC 2.7.11.24]
- 114160221: dual specificity mitogen-activated protein kinase kinase 6-like [K04433; EC 2.7.12.2]
- ccndx (114160373): G1/S-specific cyclin-D2-like [K10151]
- mapk12b (114160618): mitogen-activated protein kinase 12-like isoform X1 [K04441; EC 2.7.11.24]
- cdkn1d (114160673): cyclin-dependent kinase inhibitor 1-like [K06625]
- 114160881: G1/S-specific cyclin-D2-like [K10151]
- mdm2 (114160947): E3 ubiquitin-protein ligase Mdm2 isoform X1 [K06643; EC 2.3.2.27]
- mapk11 (114161013): mitogen-activated protein kinase 11-like [K04441; EC 2.7.11.24]
- foxm1 (114161205): forkhead box protein M1 [K09406]
- 114161348: mRNA decay activator protein ZFP36L1-like [K18753]
- tgfb1a (114161405): transforming growth factor beta-1 proprotein-like [K13375]
- calm3a (114161563): calmodulin-3 [K02183]
- akt2 (114161603): RAC-beta serine/threonine-protein kinase [K04456; EC 2.7.11.1]
- ccnp (114161604): G2/mitotic-specific cyclin cdc13-like isoform X1 [K21770]
- foxo1a (114161639): forkhead box protein O1 [K07201]
- pik3cb (114161826): phosphatidylinositol 4,5-bisphosphate 3-kinase catalytic subunit beta isoform [K00922; EC 2.7.1.153]
- ets1 (114161883): protein C-ets-1 isoform X1 [K02678]
- mre11a (114161901): double-strand break repair protein MRE11 isoform X1 [K10865]
- atm (114161922): serine-protein kinase ATM [K04728; EC 2.7.11.1]

Compounds on the reference map, across all species:
Hydrogen peroxide; Calcium cation; Phosphatidylinositol-3,4,5-trisphosphate; Sirolimus; Hydroxyl radical

This pathway is Cellular senescence - Xiphophorus couchianus (Monterrey platyfish).
KEGG pathway xco04218
Class: Cellular Processes > Cell growth and death

Cellular senescence is a state of irreversible cellular arrest and can be triggered by a number of factors, such as telomere shortening, oncogene activation, irradiation, DNA damage and oxidative stress. It is characterized by enlarged flattened morphology, senescence-associated beta-galactosidase (SA-b-gal) activity, secretion of inflammatory cytokines, growth factors and matrix metalloproteinases, as part of the senescence-associated secretory phenotype (SASP). Cellular senescence is functionally associated with many biological processes including aging, tumor suppression, placental biology, embryonic development, and wound healing.

Related pathways:
- Calcium signaling pathway; FoxO signaling pathway; Cell cycle; p53 signaling pathway; mTOR signaling pathway
